Phosphatidylinositol phosphate biosynthesis in Nocardioides terrae

Class: Phospholipid metabolism. Proteins placed by automatic annotation (unreviewed entries).

Member. Genes: SAMN04487968_11145 (A0A1I1LY23)
  1,2-di-(9Z-octadecenoyl)-sn-glycero-3-cytidine-5'-diphosphate + 1D-myo-inositol 3-phosphate = 1,2-di-(9Z-octadecenoyl)-sn-glycero-3-phospho-(1D-myo-inositol-3-phosphate) + CMP + H(+) [RHEA:61216]
  a CDP-1,2-diacyl-sn-glycerol + 1D-myo-inositol 3-phosphate = a 1,2-diacyl-sn-glycero-3-phospho-(1D-myo-inositol-3-phosphate) + CMP + H(+) [RHEA:60504]
